# Lysine degradation - Bemisia tabaci (sweet potato whitefly)
KEGG pathway btab00310
Organism: Bemisia tabaci (sweet potato whitefly) (Eukaryotes > Animals > Insects > other Insecta)
Derived from the reference map by orthology, which does not show that the pathway is active here.
Class: Metabolism > Amino acid metabolism

Lysine degradation, lysine => saccharopine => acetoacetyl-CoA (module M00032, partly present):
Step 1: L-Lysine => N6-(L-1,3-Dicarboxypropyl)-L-lysine. N6-(L-1,3-Dicarboxypropyl)-L-lysine + NADP+ + H2O <=> L-Lysine + 2-Oxoglutarate + NADPH + H+ (R00716, EC 1.5.1.8). Catalysed by alpha-aminoadipic semialdehyde synthase: LKRSDH (109042690).
Step 2: N6-(L-1,3-Dicarboxypropyl)-L-lysine <=> L-2-Aminoadipate 6-semialdehyde. N6-(L-1,3-Dicarboxypropyl)-L-lysine + NAD+ + H2O <=> L-Glutamate + L-2-Aminoadipate 6-semialdehyde + NADH + H+ (R02313, EC 1.5.1.9). Catalysed by alpha-aminoadipic semialdehyde synthase: LKRSDH.
Step 3: L-2-Aminoadipate 6-semialdehyde => L-2-Aminoadipate. L-2-Aminoadipate 6-semialdehyde + NAD+ + H2O <=> L-2-Aminoadipate + NADH + H+ (R03102, EC 1.2.1.31). Catalysed by aldehyde dehydrogenase family 7 member A1: Aldh7A1 (109031859). Alternatively: L-2-Aminoadipate 6-semialdehyde + NADP+ + H2O <=> L-2-Aminoadipate + NADPH + H+ (R03103, EC 1.2.1.31). Catalysed by aldehyde dehydrogenase family 7 member A1: Aldh7A1.
Step 4: L-2-Aminoadipate <=> 2-Oxoadipate. L-2-Aminoadipate + 2-Oxoglutarate <=> 2-Oxoadipate + L-Glutamate (R01939, EC 2.6.1.39). Catalysed by kynurenine/2-aminoadipate aminotransferase: 109032104.
Step 5: 2-Oxoadipate + Enzyme N6-(lipoyl)lysine => [Dihydrolipoyllysine-residue succinyltransferase] S-glutaryldihydrolipoyllysine. Reaction R01940 or R13166 then R13167. No gene is listed for this step.
Step 6: [Dihydrolipoyllysine-residue succinyltransferase] S-glutaryldihydrolipoyllysine => Glutaryl-CoA. Glutaryl-CoA + Enzyme N6-(dihydrolipoyl)lysine <=> CoA + [Dihydrolipoyllysine-residue succinyltransferase] S-glutaryldihydrolipoyllysine (R02571, EC 2.3.1.61). Catalysed by 2-oxoglutarate dehydrogenase E2 component (dihydrolipoamide succinyltransferase): 109034218.
  Alternative to steps 5-6: 2-Oxoadipate => Glutaryl-CoA. 2-Oxoadipate + CoA + NAD+ <=> Glutaryl-CoA + CO2 + NADH + H+ (R01933, EC 1.2.1.-). Catalysed by dihydrolipoyl dehydrogenase: 109032698; 2-oxoglutarate dehydrogenase E2 component (dihydrolipoamide succinyltransferase): 109034218.
Step 7: New starting compound: Enzyme N6-(dihydrolipoyl)lysine => Enzyme N6-(lipoyl)lysine. Enzyme N6-(dihydrolipoyl)lysine + NAD+ <=> Enzyme N6-(lipoyl)lysine + NADH + H+ (R07618, EC 1.8.1.4). Catalysed by dihydrolipoyl dehydrogenase: 109032698.
Step 8: From the product of step 6: Glutaryl-CoA => Crotonoyl-CoA. Glutaryl-CoA + Electron-transferring flavoprotein <=> Crotonoyl-CoA + Reduced electron-transferring flavoprotein + CO2 (R02488, EC 1.3.8.6). Catalysed by glutaryl-CoA dehydrogenase: 109038799.
Step 9: Crotonoyl-CoA => (S)-3-Hydroxybutanoyl-CoA. (S)-3-Hydroxybutanoyl-CoA <=> Crotonoyl-CoA + H2O (R03026, EC 4.2.1.17). Catalysed by enoyl-CoA hydratase: 109038129; enoyl-CoA hydratase / long-chain 3-hydroxyacyl-CoA dehydrogenase: 109036133.
Step 10: (S)-3-Hydroxybutanoyl-CoA <=> Acetoacetyl-CoA. (S)-3-Hydroxybutanoyl-CoA + NAD+ <=> Acetoacetyl-CoA + NADH + H+ (R01975, EC 1.1.1.35). Catalysed by 3-hydroxyacyl-CoA dehydrogenase: 109035749.

Further reactions:
  Acetoacetyl-CoA => Acetyl-CoA. 2 Acetyl-CoA <=> CoA + Acetoacetyl-CoA (R00238, EC 2.3.1.9). Catalysed by acetyl-CoA C-acetyltransferase: 109030380, Acat1 (109031321), 109035957.
  Protein lysine => Procollagen 5-hydroxy-L-lysine. Protein lysine + 2-Oxoglutarate + Oxygen <=> Procollagen 5-hydroxy-L-lysine + Succinate + CO2 (R03376, EC 1.14.11.4). Catalysed by procollagen-lysine,2-oxoglutarate 5-dioxygenase, invertebrate: Plod (109040736).
  Procollagen 5-hydroxy-L-lysine => 5-(D-Galactosyloxy)-L-lysine-procollagen. UDP-alpha-D-galactose + Procollagen 5-hydroxy-L-lysine <=> UDP + 5-(D-Galactosyloxy)-L-lysine-procollagen (R03380, EC 2.4.1.50). Catalysed by collagen beta-1,O-galactosyltransferase: 109037684.
  L-Hydroxylysine => 5-Phosphooxy-L-lysine. GTP + L-Hydroxylysine <=> GDP + 5-Phosphooxy-L-lysine (R03378, EC 2.7.1.81). Catalysed by hydroxylysine kinase: 109038491.
  Protein lysine => Protein N6-methyl-L-lysine. Protein lysine + S-Adenosyl-L-methionine <=> Protein N6-methyl-L-lysine + S-Adenosyl-L-homocysteine (R03875, EC 2.1.1.354, 2.1.1.355, 2.1.1.356, 2.1.1.357, 2.1.1.359, 2.1.1.360, 2.1.1.361, 2.1.1.367, 2.1.1.60). Catalysed by [histone H3]-lysine9 N-methyltransferase (ecotropic virus integration site 1 protein): 109041352; [histone H3]-lysine4 N-trimethyltransferase ASH1L: 109035586; [histone H3]-lysine4 N-trimethyltransferase MLL3: 109034958; [histone H3]-lysine4 N-trimethyltransferase MLL5: upSET (109032830); [histone H3]-lysine9 N-trimethyltransferase SUV39H: 109035926, 109038184; [histone H3]-lysine9 N-trimethyltransferase EHMT: G9a (109034377); [histone H3]-lysine4 N-trimethyltransferase SETD1: Set1 (109044562); [histone H3]-lysine36 N-trimethyltransferase: Set2 (109043976); [histone H3]-lysine4/36 N-trimethyltransferase SMYD: 109040067; [histone H3]-lysine79 N-trimethyltransferase: gpp (109040566); [histone H4]-lysine20 N-methyltransferase SETD8: Set8 (109032364); [histone H3]-lysine27 N-trimethyltransferase EZH2: E(z) (109035984); calmodulin-lysine N-methyltransferase: 109039867; [histone H3]-lysine4 N-trimethyltransferase PRDM7/9: 109033350.
  Protein N6-methyl-L-lysine => Protein N6,N6-dimethyl-L-lysine. S-Adenosyl-L-methionine + Protein N6-methyl-L-lysine <=> S-Adenosyl-L-homocysteine + Protein N6,N6-dimethyl-L-lysine (R04866, EC 2.1.1.354, 2.1.1.355, 2.1.1.356, 2.1.1.357, 2.1.1.359, 2.1.1.360, 2.1.1.362, 2.1.1.60). Catalysed by [histone H3]-lysine4 N-trimethyltransferase ASH1L: 109035586; [histone H3]-lysine4 N-trimethyltransferase MLL3: 109034958; [histone H3]-lysine4 N-trimethyltransferase MLL5: upSET; [histone H3]-lysine9 N-trimethyltransferase SUV39H: 109035926, 109038184; [histone H3]-lysine9 N-trimethyltransferase EHMT: G9a; [histone H3]-lysine4 N-trimethyltransferase SETD1: Set1; [histone H3]-lysine36 N-trimethyltransferase: Set2; [histone H3]-lysine4/36 N-trimethyltransferase SMYD: 109040067; [histone H3]-lysine79 N-trimethyltransferase: gpp; [histone H4]-N-methyl-L-lysine20 N-methyltransferase: Hmt4-20 (109030108); [histone H3]-lysine27 N-trimethyltransferase EZH2: E(z); calmodulin-lysine N-methyltransferase: 109039867; [histone H3]-lysine4 N-trimethyltransferase PRDM7/9: 109033350.
  Protein N6,N6-dimethyl-L-lysine => Protein N6,N6,N6-trimethyl-L-lysine. S-Adenosyl-L-methionine + Protein N6,N6-dimethyl-L-lysine <=> S-Adenosyl-L-homocysteine + Protein N6,N6,N6-trimethyl-L-lysine (R04867, EC 2.1.1.354, 2.1.1.355, 2.1.1.356, 2.1.1.359, 2.1.1.360, 2.1.1.366, 2.1.1.60). Catalysed by [histone H3]-lysine4 N-trimethyltransferase ASH1L: 109035586; [histone H3]-lysine4 N-trimethyltransferase MLL3: 109034958; [histone H3]-lysine4 N-trimethyltransferase MLL5: upSET; [histone H3]-lysine9 N-trimethyltransferase SUV39H: 109035926, 109038184; [histone H3]-lysine9 N-trimethyltransferase EHMT: G9a; [histone H3]-N6,N6-dimethyl-lysine9 N-methyltransferase: egg (109030364); [histone H3]-lysine4 N-trimethyltransferase SETD1: Set1; [histone H3]-lysine36 N-trimethyltransferase: Set2; [histone H3]-lysine4/36 N-trimethyltransferase SMYD: 109040067; [histone H3]-lysine79 N-trimethyltransferase: gpp; [histone H3]-lysine27 N-trimethyltransferase EZH2: E(z); calmodulin-lysine N-methyltransferase: 109039867; [histone H3]-lysine4 N-trimethyltransferase PRDM7/9: 109033350.
  N6,N6,N6-Trimethyl-L-lysine => (3S)-3-Hydroxy-N6,N6,N6-trimethyl-L-lysine. N6,N6,N6-Trimethyl-L-lysine + 2-Oxoglutarate + Oxygen <=> (3S)-3-Hydroxy-N6,N6,N6-trimethyl-L-lysine + Succinate + CO2 (R03451, EC 1.14.11.8). Catalysed by trimethyllysine dioxygenase: 109034567.
  4-Trimethylammoniobutanal => 4-Trimethylammoniobutanoate. 4-Trimethylammoniobutanal + NAD+ + H2O <=> 4-Trimethylammoniobutanoate + NADH + H+ (R03283, EC 1.2.1.3). Catalysed by aldehyde dehydrogenase (NAD+): Aldh (109029907), 109030736; aldehyde dehydrogenase family 7 member A1: Aldh7A1.
  4-Trimethylammoniobutanoate => Carnitine. 4-Trimethylammoniobutanoate + 2-Oxoglutarate + Oxygen <=> Carnitine + Succinate + CO2 (R02397, EC 1.14.11.1). Catalysed by gamma-butyrobetaine dioxygenase: 109044249.
